MapMan bin: Chromatin organisation > DNA methylation > RNA-directed DNA methylation (RdDM) pathway > DNA methylation accessory complex (DDR) > component DMS3
Species: Gossypium hirsutum
Database: MapMan bin assignment (PLAZA 5.0)
Identifier: 12.5.1.14.2
Parent bin: Chromatin organisation > DNA methylation > RNA-directed DNA methylation (RdDM) pathway > DNA methylation accessory complex (DDR)

Genes assigned to this bin (2):
- Gohir.A12G249700
- Gohir.D12G250500
